Peroxisome - Neptunomonas concharum
KEGG pathway ncu04146
Organism: Neptunomonas concharum (Prokaryotes > Bacteria > other Gammaproteobacteria > Neptunomonas)
Projected from a reference pathway through KEGG orthologs, so not all of it need apply to this organism.
Class: Cellular Processes > Transport and catabolism

## Genes
  F0U83_08620: CoA transferase [K01796; EC 5.1.99.4]
  F0U83_05105: AMP-binding protein [K01897; EC 6.2.1.3]
  F0U83_14305: AMP-binding protein [K01897; EC 6.2.1.3]
  nudC (F0U83_06495): NAD(+) diphosphatase [K03426; EC 3.6.1.22]
  F0U83_16310: malonyl-CoA decarboxylase [K01578; EC 4.1.1.9]
  mvk (F0U83_11840): mevalonate kinase [K00869; EC 2.7.1.36]
  F0U83_11845: GHMP kinase [K00869; EC 2.7.1.36]
  F0U83_10060: alanine--glyoxylate aminotransferase family protein [K00830; EC 2.6.1.44, 2.6.1.45, 2.6.1.51]
  F0U83_10465: NADP-dependent isocitrate dehydrogenase [K00031; EC 1.1.1.42]
  F0U83_06900: hydroxymethylglutaryl-CoA lyase [K01640; EC 4.1.3.4]
  F0U83_16125: superoxide dismutase [Fe] [K04564; EC 1.15.1.1]
